Organism: Homo sapiens
Evidence: text mining, prediction, high-throughput screens or automatic expansion of pathway diagrams; not curated as such by hand

Text-mined or predicted regulation:
E2F4 (Transcription factor E2F4) regulates transcription of [this gene product] [HTRIdb, PAZAR, DoRothEA confidence D; PMID 17531812]
Transcription factors without a cited paper, each regulates transcription of [this gene product]: ADNP [ReMap, DoRothEA confidence D]; ETS1, FOS, FOXA1, GATA3, SPI1 [PAZAR, DoRothEA confidence D]

Target: OAS3
Identifier: Q9Y6K5
Protein name: 2'-5'-oligoadenylate synthase 3